Organism: Bacillus coahuilensis p1.1.43. Proteins placed by automatic annotation (unreviewed entries).

Sub-pathway: L-cysteine from L-serine
Step 1 of 2: serine O-acetyltransferase (EC 2.3.1.30). Genes: Q75_14385 (A0A147K5F0)
  L-serine + acetyl-CoA = O-acetyl-L-serine + CoA [RHEA:24560]
Step 2 of 2: cysteine synthase (EC 2.5.1.47). Genes: Q75_15015 (A0A147K4W8), Q75_11895 (A0A147K6L9)
  O-acetyl-L-serine + hydrogen sulfide = L-cysteine + acetate [RHEA:14829]

Pathway: L-cysteine biosynthesis (amino-acid biosynthesis) in Bacillus coahuilensis p1.1.43.
